Pentose phosphate pathway in Bifidobacteriaceae bacterium N170
Subsystem of 2021364.4 (emmamglass/bacterialvaginosis_interactions), a genome-scale metabolic model of Bifidobacteriaceae bacterium N170. It holds 14 reactions and 20 genes.
The model file names no subsystems; reactions are grouped by the subsystem or pathway that their identifiers have in BiGG, VMH, KEGG or MetaCyc, so a group may be only a fragment of its pathway.
The model names genes by KEGG entries, such as acac:EYQ97_09265. These are probably homologs, not this organism's own genes.

- ATP + D-Ribose ⇌ ADP + H+ + ribose-5-phosphate in the cytosol. Ribokinase (EC 2.7.1.15), encoded by acac:EYQ97_09265 or phau:PH4a_17015 or gvh:HMPREF9231_0377 or haly:HYG82_19645.
- ATP + ribose-5-phosphate ⇌ AMP + H+ + PRPP in the cytosol. 5-phosphoribose pyrophosphorylase (EC 2.7.6.1), encoded by gvh:HMPREF9231_0378 or gvh:HMPREF9231_0708.
- ribose-5-phosphate ⇌ D-Ribulose5-phosphate in the cytosol. 5-phosphoribose isomerase (EC 5.3.1.6), encoded by gvh:HMPREF9231_1170.
- D-Ribulose5-phosphate ⇌ D-Xylulose5-phosphate in the cytosol. Erythrose-4-Phosphate Epimerase (EC 5.1.3.1), encoded by gvh:HMPREF9231_0758.
- D-Xylulose5-phosphate + alpha-D-Ribose 5-phosphate ⇌ Sedoheptulose7-phosphate + Glyceraldehyde3-phosphate in the cytosol. Transketolase (EC 2.2.1.1), encoded by gva:HMPREF0424_0902 or apv:Apar_0129.
- D-Xylulose5-phosphate + D-Erythrose4-phosphate ⇌ 6-O-phosphonato-beta-D-fructofuranose + Glyceraldehyde3-phosphate in the cytosol. D-Fructose 6-phosphate:D-glyceraldehyde-3-phosphate glycolaldehyde transferase (EC 2.2.1.1), encoded by gva:HMPREF0424_0902 or apv:Apar_0129.
- Glyceraldehyde3-phosphate + Sedoheptulose7-phosphate ⇌ D-fructose-6-phosphate + D-Erythrose4-phosphate in the cytosol. Transaldolase (EC 2.2.1.2), encoded by gvg:HMPREF0421_20790.
- Phosphate + D-Xylulose5-phosphate → H2O + Glyceraldehyde3-phosphate + Acetylphosphate in the cytosol. D-Xylulose 5-Phosphate D-Glyceraldehyde-3-Phosphate-Lyase (Adding Phosphate; Acetyl-Phosphate-Forming) (EC 4.1.2.22, 4.1.2.9), encoded by gvg:HMPREF0421_20576.
- NADP + 6-Phospho-D-gluconate ⇌ NADPH + CO2 + D-Ribulose5-phosphate in the cytosol. Phosphogluconate Dehydrogenase (Decarboxylating) (EC 1.1.1.351, 1.1.1.44), encoded by snu:SPNA45_01674 or gvg:HMPREF0421_20299 or gvg:HMPREF0421_21329.
- deoxyribose-5-phosphate + ADP + H+ ⇌ Thyminose + ATP in the cytosol. Deoxyribokinase (EC 2.7.1.15), encoded by acac:EYQ97_09265 or phau:PH4a_17015 or gvh:HMPREF9231_0377 or haly:HYG82_19645.
- GLCN + ATP ⇌ 6-Phospho-D-gluconate + ADP + H+ in the cytosol. Gluconokinase (EC 2.7.1.12), encoded by gvg:HMPREF0421_20297.
- 6-phospho-D-glucono-1-5-lactone + H2O ⇌ H+ + 6-Phospho-D-gluconate in the cytosol. 6-Phosphogluconolactonase (EC 3.1.1.31), encoded by gvg:HMPREF0421_21328.
- Ribose 1-phosphate ⇌ alpha-D-Ribose 5-phosphate in the cytosol. Phosphoglucomutase (EC 5.4.2.2, 5.4.2.7), encoded by stur:STURON_00823 or gva:HMPREF0424_0298.
- NADP + beta-D-Glucose 6-phosphate ⇌ NADPH + H+ + 6-phospho-D-glucono-1-5-lactone in the cytosol. 6-phosphoglucose dehydrogenase (EC 1.1.1.49), encoded by gvg:HMPREF0421_21326.